Sphingolipid metabolism in unclassified Ruminococcaceae (metagenomic species pangenome msp_1150)
Subsystem of Gut microbiome atlas model msp_1150, a genome-scale metabolic model of unclassified Ruminococcaceae (metagenomic species pangenome msp_1150). It holds 4 reactions.
The model file names no subsystems; reactions are grouped by the subsystem or pathway that their identifiers have in BiGG, VMH, KEGG or MetaCyc, so a group may be only a fragment of its pathway.

reaction | equation | compartment | EC | gene rule | PMID
beta-D-Galactosyl-1,4-beta-D-glucosylceramide galactohydrolase | H2O + LacCer → beta D-Galactose + Glucocerebroside | cytosol | 3.2.1.23 | - | -
Acylneuraminyl hydrolase | H2O + GM4 → Neu5Ac + Cerebroside | cytosol | 3.2.1.18 | - | -
beta-D-Galactosyl-1,4-beta-D-glucosylceramide galactohydrolase | H2O + LacCer → Galactose + Glucocerebroside | cytosol | 3.2.1.23 | - | -
Digalactosylceramide galactohydrolase | H2O + Digalactosylceramide → Galactose + Cerebroside | cytosol | 3.2.1.22 | - | -